NAD(+) biosynthesis in Arenimonas donghaensis DSM 18148 = HO3-R19

Class: Cofactor biosynthesis. Proteins placed by automatic annotation (unreviewed entries).

Sub-pathway: deamido-NAD(+) from nicotinate D-ribonucleotide
Step 1 of 1: nicotinate-nucleotide adenylyltransferase (EC 2.7.7.18). Genes: nadD (N788_07885, A0A087MFJ4)
  nicotinate beta-D-ribonucleotide + ATP + H(+) = deamido-NAD(+) + diphosphate [RHEA:22860]

Sub-pathway: NAD(+) from deamido-NAD(+) (L-Gln route)
Step 1 of 1: NAD(+) synthase (glutamine-hydrolyzing) (EC 6.3.5.1). Genes: nadE (N788_06295, A0A087MG76)
  deamido-NAD(+) + L-glutamine + ATP + H2O = L-glutamate + AMP + diphosphate + NAD(+) + H(+) [RHEA:24384]

Sub-pathway: iminoaspartate from L-aspartate (oxidase route)
Step 1 of 1: L-aspartate oxidase (EC 1.4.3.16). Genes: N788_03265 (A0A087MIE1)
  L-aspartate + O2 = iminosuccinate + H2O2 [RHEA:25876]

Sub-pathway: quinolinate from L-kynurenine
Step 1 of 3: kynurenine 3-monooxygenase (EC 1.14.13.9). Genes: kmo (N788_02540, A0A087MMH0)
  L-kynurenine + NADPH + O2 + H(+) = 3-hydroxy-L-kynurenine + NADP(+) + H2O [RHEA:20545]
Step 2 of 3: kynureninase (EC 3.7.1.3). Genes: kynU (N788_02535, A0A087MMG9)
  L-kynurenine + H2O = anthranilate + L-alanine + H(+) [RHEA:16813]
  3-hydroxy-L-kynurenine + H2O = 3-hydroxyanthranilate + L-alanine + H(+) [RHEA:25143]
Step 3 of 3: 3-hydroxyanthranilate 3,4-dioxygenase (EC 1.13.11.6). Genes: nbaC (N788_02520, A0A087MMG6)
  3-hydroxyanthranilate + O2 = (2Z,4Z)-2-amino-3-carboxymuconate 6-semialdehyde [RHEA:17953]

Sub-pathway: quinolinate from iminoaspartate
Step 1 of 1: quinolinate synthase (EC 2.5.1.72). Genes: nadA (N788_03260, A0A087MIE0)
  iminosuccinate + dihydroxyacetone phosphate = quinolinate + phosphate + 2 H2O + H(+) [RHEA:25888]

Not placed at a step:
Other members. Genes: N788_03405 (A0A087MIG8)
